# Protein biosynthesis > organelle machinery > translation elongation > elongation factor (EF-Ts)

Organism: Medicago truncatula
Source: MapMan bin assignment (PLAZA 5.0)

Genes assigned to this bin (9):
- Medtr0428s0020
- Medtr2g039790
- Medtr6g003970
- Medtr6g027070
- Medtr6g084360
- Medtr6g087300
- Medtr6g088250
- Medtr6g088270
- Medtr6g488290

Identifier: 17.7.4.2
Parent bin: Protein biosynthesis > organelle machinery > translation elongation
